Mouse-GEM: C5-branched dibasic acid metabolism
Organism: Mus musculus
9 reactions and 6 genes.

1. cis-aconitate carboxy-lyase, EC 4.1.1.6
   cis-aconitate + H+ -> CO2 + itaconate  (mitochondria)
   Genes: Acod1
   Evidence: PMID 23610393, 31548418

2. Itaconate:CoA ligase (GDP-forming), EC 6.2.1.5
   CoA + GTP + itaconate <-> GDP + itaconyl-CoA + Pi  (mitochondria)
   Genes: (Suclg1 and Suclg2) or (Sucla2 and Suclg1)

3. Itaconate:CoA ligase (ADP-forming), EC 6.2.1.5
   ADP + itaconyl-CoA + Pi <-> ATP + CoA + itaconate  (mitochondria)
   Genes: (Suclg1 and Suclg2) or (Sucla2 and Suclg1)

4. (3S)-citramalyl-CoA hydro-lyase (itaconyl-CoA-forming), EC 4.2.1.56
   H2O + itaconyl-CoA -> (3S)-citramalyl-CoA  (mitochondria)
   Genes: Auh
   Evidence: PMID 29056341

5. itaconyl-CoA hydratase ((3S)-citramalyl-CoA), EC 4.2.1.56
   (3S)-citramalyl-CoA <-> H2O + mesaconyl-CoA  (mitochondria)

6. succinate-CoA ligase (ADP-forming) (mesaconyl-CoA), EC 6.2.1.5
   ADP + mesaconyl-CoA + Pi <-> ATP + CoA + mesaconate  (mitochondria)
   Genes: (Suclg1 and Suclg2) or (Sucla2 and Suclg1)

7. succinate-CoA ligase (ADP-forming) (mesaconate), EC 6.2.1.5
   CoA + GTP + mesaconate <-> GDP + mesaconyl-CoA + Pi  (mitochondria)
   Genes: (Suclg1 and Suclg2) or (Sucla2 and Suclg1)

8. mesaconyl-CoA hydrolysis
   H2O + mesaconyl-CoA -> acetyl-CoA + pyruvate  (mitochondria)

9. (3S)-citramalyl-CoA pyruvate-lyase (acetyl-CoA-forming), EC 4.1.3.25
   (3S)-citramalyl-CoA -> acetyl-CoA + pyruvate  (mitochondria)
   Genes: Clybl
   Evidence: PMID 24334609